Organism: Durio zibethinus
Source: MapMan bin assignment (PLAZA 5.0)

Genes assigned to this bin (2):
- Duzib041G0013
- Duzib116G0940

MapMan bin: Protein biosynthesis > ribosome biogenesis > large ribosomal subunit (LSU) > LSU processome > 60S ribosomal subunit cytoplasmic maturation > maturation factor (Sdo1)
Identifier: 17.1.2.2.3.5
Parent bin: Protein biosynthesis > ribosome biogenesis > large ribosomal subunit (LSU) > LSU processome > 60S ribosomal subunit cytoplasmic maturation
